MapMan bin: Solute transport > primary active transport > P-type ATPase superfamily > P4 family > phospholipid flippase complex > P4-type ATPase component ALA
Species: Brassica rapa
Database: MapMan bin assignment (PLAZA 5.0)
Identifier: 24.1.2.4.1.1
Parent bin: Solute transport > primary active transport > P-type ATPase superfamily > P4 family > phospholipid flippase complex

Genes assigned to this bin (20):
BraA07t29047Z BraA01t03023Z BraA09t41674Z BraA06t27005Z BraA07t30813Z BraA03t15664Z BraA03t09565Z BraA09t39590Z BraA07t31439Z BraA09t41852Z BraA05t20660Z BraA02t06860Z BraA08t32159Z BraA06t24049Z BraA06t27607Z BraA09t41407Z BraA07t31104Z BraA02t08411Z BraA06t27182Z BraA10t45164Z
